Menaquinone biosynthesis in Pullulanibacillus pueri

Class: Quinol/quinone metabolism. Proteins placed by automatic annotation (unreviewed entries).

Sub-pathway: menaquinol from 1,4-dihydroxy-2-naphthoate
Step 1 of 2: 1,4-dihydroxy-2-naphthoate polyprenyltransferase (EC 2.5.1.74). Genes: menA (GCM10007096_32770, A0A8J2ZYH8)
  an all-trans-polyprenyl diphosphate + 1,4-dihydroxy-2-naphthoate + H(+) = a 2-demethylmenaquinol + CO2 + diphosphate [RHEA:26478]
Step 2 of 2: demethylmenaquinone methyltransferase (EC 2.1.1.163). Genes: menG (GCM10007096_13250, A0A8J3EM41)
  a 2-demethylmenaquinol + S-adenosyl-L-methionine = a menaquinol + S-adenosyl-L-homocysteine + H(+) [RHEA:42640]

Not placed at a step:
Member: o-succinylbenzoate synthase (EC 4.2.1.113). Genes: menC (GCM10007096_20220, A0A8J2ZVK2), menC (GCM10007096_01180, A0A8J3EKP7)
  (1R,6R)-6-hydroxy-2-succinyl-cyclohexa-2,4-diene-1-carboxylate = 2-succinylbenzoate + H2O [RHEA:10196]
Member: o-succinylbenzoate--CoA ligase (EC 6.2.1.26). Genes: menE (GCM10007096_32820, A0A8J2ZY16)
  2-succinylbenzoate + ATP + CoA = 2-succinylbenzoyl-CoA + AMP + diphosphate [RHEA:17009]
Member: 2-succinyl-5-enolpyruvyl-6-hydroxy-3-cyclohexene-1-carboxylic-acid synthase (EC 2.2.1.9). Genes: menD (GCM10007096_32790, A0A8J2ZY02)
  isochorismate + 2-oxoglutarate + H(+) = 5-enolpyruvoyl-6-hydroxy-2-succinyl-cyclohex-3-ene-1-carboxylate + CO2 [RHEA:25593]
Member: 2-succinyl-6-hydroxy-2,4-cyclohexadiene-1-carboxylate synthase (EC 4.2.99.20). Genes: menH (GCM10007096_32800, A0A8J2ZYZ1)
  5-enolpyruvoyl-6-hydroxy-2-succinyl-cyclohex-3-ene-1-carboxylate = (1R,6R)-6-hydroxy-2-succinyl-cyclohexa-2,4-diene-1-carboxylate + pyruvate [RHEA:25597]
Member: 1,4-dihydroxy-2-naphthoyl-CoA synthase (EC 4.1.3.36). Genes: menB (GCM10007096_32810, A0A8J2ZY68)
  2-succinylbenzoyl-CoA + H(+) = 1,4-dihydroxy-2-naphthoyl-CoA + H2O [RHEA:26562]
